MapMan bin: PS > lightreaction > ATP synthase > subunit B (ATPX);PS > lightreaction
Species: Chlamydomonas reinhardtii
Database: MapMan bin assignment (MapMan 3, JGI v5.5)
Parent bin: PS > lightreaction > ATP synthase > subunit B (ATPX);PS
Child terms with annotated genes: PS > lightreaction > ATP synthase > subunit B (ATPX);PS > lightreaction > ATP synthase (1)

PS > lightreaction > ATP synthase > subunit B (ATPX);PS > lightreaction > ATP synthase (1):
- CHLRE_11g481450v5 (uncharacterized protein)
